EMBL GEMs Glaciecola pallidula DSM 14239 ACAM 615: Transport, Outer Membrane
Organism: Glaciecola pallidula DSM 14239 ACAM 615
20 reactions and 13 genes.
The model file names no subsystems; reactions are grouped by the subsystem or pathway that their identifiers have in BiGG, VMH, KEGG or MetaCyc, so a group may be only a fragment of its pathway.

1. 3,4DHBZt2 (3_4DHBZt2)
   3,4-Dihydroxybenzoate [extracellular space] <=> 3,4-Dihydroxybenzoate [periplasm]
   Genes: WP_006010155.1

2. 3-methylbutanoic acid transport via diffusion (extracellular to periplasm) (3MBtex)
   3-Methylbutanoic acid [extracellular space] <=> 3-Methylbutanoic acid [periplasm]
   Genes: WP_006012763.1 or WP_006014738.1

3. 4-hydroxybenzaldehyde transport via diffusion (extracellular to periplasm) (4HBALDtex)
   4-Hydroxybenzaldehyde [extracellular space] <=> 4-Hydroxybenzaldehyde [periplasm]
   Genes: WP_006012763.1 or WP_006014738.1

4. Butanol transport via diffusion (extracellular to periplasm) (BTOHtex)
   Butanol [extracellular space] <=> Butanol [periplasm]
   Genes: WP_006012763.1 or WP_006014738.1

5. Chloramphenicol transport via TolC system (CMtpp)
   Chloramphenicol [periplasm] + H+ [periplasm] => H+ [cytosol] + Chloramphenicol [extracellular space]
   Genes: (WP_006010083.1 and WP_006011391.1 and WP_006013680.1) or (WP_006011391.1 and WP_006011392.1 and WP_006013680.1)

6. Doxorubicin transport via TolC system (DOXRBCNtpp)
   Doxorubicin [periplasm] + H+ [periplasm] => H+ [cytosol] + Doxorubicin [extracellular space]
   Genes: (WP_006010083.1 and WP_006011391.1 and WP_006013680.1) or (WP_006011391.1 and WP_006011392.1 and WP_006013680.1)

7. Fe-enterobactin transport via ton system (extracellular) (FEENTERtonex)
   Fe-enterobactin [extracellular space] + H+ [periplasm] => H+ [cytosol] + Fe-enterobactin [periplasm]
   Genes: (WP_006010557.1 and WP_006010559.1 and WP_006010794.1) or (WP_006008203.1 and WP_006010557.1 and WP_006010559.1 and WP_006010794.1) or (WP_006008203.1 and WP_006010557.1 and WP_006010559.1 and WP_006015581.1) or (WP_006010557.1 and WP_006010559.1 and WP_006010794.1 and WP_006011550.1)

8. Fusidic acid transport via TolC system (FUSAtpp)
   Fusidic acid [periplasm] + H+ [periplasm] => H+ [cytosol] + Fusidic acid [extracellular space]
   Genes: (WP_006010083.1 and WP_006011391.1 and WP_006013680.1) or (WP_006011391.1 and WP_006011392.1 and WP_006013680.1)

9. Guanine transport via diffusion (extracellular to periplasm) (GUAtex)
   Guanine [extracellular space] <=> Guanine [periplasm]
   Genes: WP_006012763.1 or WP_006014738.1

10. Bicarbonate transport via diffusion (extracellular to periplasm) (HCO3tex)
   Bicarbonate [extracellular space] <=> Bicarbonate [periplasm]

11. Isobutyrate transport via diffusion (extracellular to periplasm) (IBTtex)
   Isobutyrate [extracellular space] <=> Isobutyrate [periplasm]
   Genes: WP_006012763.1 or WP_006014738.1

12. Minocycline transport via TolC system (MINCYCtpp)
   H+ [periplasm] + Minocycline [periplasm] => H+ [cytosol] + Minocycline [extracellular space]
   Genes: (WP_006010083.1 and WP_006011391.1 and WP_006013680.1) or (WP_006011391.1 and WP_006011392.1 and WP_006013680.1)

13. Oxalate:Formate antiporter (extracellular to periplasm) (OXFOtex)
   Oxalate [extracellular space] <=> Oxalate [periplasm]
   Genes: WP_006012763.1 or WP_006014738.1

14. Propanol transport via diffusion (extracellular to periplasm) (PPOHtex)
   1-Propanol [extracellular space] <=> 1-Propanol [periplasm]
   Genes: WP_006012763.1 or WP_006014738.1

15. Toluene  outer membrane porin transport (TOLtex)
   Toluene [extracellular space] <=> Toluene [periplasm]
   Genes: WP_006012763.1 or WP_006014738.1

16. Tetracycline transport via TolC system (TTRCYCtpp)
   H+ [periplasm] + Tetracycline [periplasm] => H+ [cytosol] + Tetracycline [extracellular space]
   Genes: (WP_006010083.1 and WP_006011391.1 and WP_006013680.1) or (WP_006011391.1 and WP_006011392.1 and WP_006013680.1)

17. Novobiocin transport via diffusion (extracellular to periplasm) (NOVBCNtex)
   Novobiocin [extracellular space] <=> Novobiocin [periplasm]
   Genes: none (spontaneous)

18. Novobiocin transport via TolC system (NOVBCNtpp)
   H+ [periplasm] + Novobiocin [periplasm] => H+ [cytosol] + Novobiocin [extracellular space]
   Genes: (WP_006010083.1 and WP_006011391.1 and WP_006013680.1) or (WP_006011391.1 and WP_006011392.1 and WP_006013680.1)

19. Rifampin transport via diffusion (extracellular to periplasm) (RFAMPtex)
   Rifampin [extracellular space] <=> Rifampin [periplasm]
   Genes: none (spontaneous)

20. Rifampin transport via TolC system (RFAMPtpp)
   H+ [periplasm] + Rifampin [periplasm] => H+ [cytosol] + Rifampin [extracellular space]
   Genes: (WP_006010083.1 and WP_006011391.1 and WP_006013680.1) or (WP_006011391.1 and WP_006011392.1 and WP_006013680.1)

Genes: WP_006010155.1, WP_006012763.1, WP_006014738.1, WP_006010083.1, WP_006011391.1, WP_006013680.1, WP_006011392.1, WP_006010557.1, WP_006010559.1, WP_006010794.1, WP_006008203.1, WP_006015581.1, WP_006011550.1